L-homocysteine biosynthesis in Cyclospora cayetanensis

Class: Amino-acid biosynthesis. Proteins placed by automatic annotation (unreviewed entries).

Sub-pathway: L-homocysteine from S-adenosyl-L-homocysteine
Step 1 of 1: adenosylhomocysteinase (EC 3.13.2.1). Genes: cyc_07096 (A0A1D3CUL7)
  S-adenosyl-L-homocysteine + H2O = L-homocysteine + adenosine [RHEA:21708]

Not placed at a step:
Other members. Genes: LOC34623127 (A0A6P5WCK2)
